Organism: Paradevosia shaoguanensis J5-3, genome GCF_016801025.1 (Alphaproteobacteria); 9 of 11 orthologous groups of one pathway present.

- Cdd, Cytidine deaminase (COG0295; EC 3.5.4.5): JNE37_RS07335 (WP_035029568.1, 134 aa), JNE37_RS08405 (WP_203065936.1, 317 aa)
- SsnA, Cytosine deaminase (COG0402; EC 3.5.4.1): JNE37_RS03380 (WP_203065303.1, 490 aa), JNE37_RS03400 (WP_203065306.1, 480 aa), JNE37_RS05285 (WP_246513528.1, 447 aa), JNE37_RS05660 (WP_182398446.1, 392 aa), JNE37_RS05665 (WP_203065606.1, 485 aa), JNE37_RS07835 (WP_203065872.1, 449 aa), JNE37_RS08410 (WP_203065937.1, 447 aa), JNE37_RS12805 (WP_203063141.1, 397 aa), JNE37_RS13810 (WP_203063337.1, 431 aa), JNE37_RS19730 (WP_203064518.1, 440 aa)
- Upp, Uracil phosphoribosyltransferase (COG0035; EC 2.4.2.9): JNE37_RS07365 (WP_035029582.1, 209 aa)
- Udk, Uridine kinase (COG0572; EC 2.7.1.48): JNE37_RS15435 (WP_035090937.1, 190 aa)
- DeoA, Thymidine phosphorylase (COG0213; EC 2.4.2.4): JNE37_RS07355 (WP_203065809.1, 441 aa)
- NrdB, Ribonucleotide reductase beta subunit (COG0208; EC 1.17.4.1): JNE37_RS18755 (WP_246513362.1, 350 aa)
- NrdA, Ribonucleotide reductase alpha subunit (COG0209; EC 1.17.4.1): JNE37_RS18180 (WP_203064141.1, 1238 aa), JNE37_RS18750 (WP_203064275.1, 968 aa)
- Tdk, Thymidine kinase (COG1435; EC 2.7.1.21): JNE37_RS14310 (WP_203063428.1, 201 aa)
- URH1, Pyrimidine-specific ribonucleoside hydrolase (COG1957; EC 3.2.2.8): JNE37_RS04895 (WP_203065501.1, 314 aa), JNE37_RS05300 (WP_203065561.1, 296 aa), JNE37_RS08415 (WP_203065938.1, 315 aa), JNE37_RS13300 (WP_203063232.1, 319 aa), JNE37_RS14850 (WP_203063549.1, 313 aa)
Not found in this genome: PyrR (COG2065), Udp (COG2820)

Pathway or system: Pyrimidine salvage.
